Organism: Burkholderia mayonis. Proteins placed by automatic annotation (unreviewed entries).

Sub-pathway: betaine from betaine aldehyde
Step 1 of 1: betaine-aldehyde dehydrogenase (EC 1.2.1.8); choline dehydrogenase (EC 1.1.99.1). Genes: betA (WS70_24560, A0A1B4FMM1)
  betaine aldehyde + NAD(+) + H2O = glycine betaine + NADH + 2 H(+) [RHEA:15305]
  choline + A = betaine aldehyde + AH2 [RHEA:17433]
Step 1 of 1: betaine-aldehyde dehydrogenase (EC 1.2.1.8). Genes: betB (WS70_24555, A0A1B4FMM6)
  betaine aldehyde + NAD(+) + H2O = glycine betaine + NADH + 2 H(+) [RHEA:15305]
  betaine aldehyde + NADP(+) + H2O = glycine betaine + NADPH + 2 H(+) [RHEA:30067]

Not placed at a step:
Other members. Genes: betI (WS70_24550, A0A1B4FMN2)

Pathway: betaine biosynthesis via choline pathway (amine and polyamine biosynthesis) in Burkholderia mayonis.
